Chloroalkane and chloroalkene degradation in unclassified Alistipes (metagenomic species pangenome msp_1859)
Subsystem of Gut microbiome atlas model msp_1859, a genome-scale metabolic model of unclassified Alistipes (metagenomic species pangenome msp_1859). It holds 6 reactions.
The model file names no subsystems; reactions are grouped by the subsystem or pathway that their identifiers have in BiGG, VMH, KEGG or MetaCyc, so a group may be only a fragment of its pathway.

- H2O + NAD + 2-Chloroethanal => NADH + 2 H+ + Chloroacetic acid in the cytosol. Chloroacetaldehyde:NAD+ oxidoreductase (EC 1.2.1.3), no gene assigned.
- H2O + ATP + H+ + Ethyne + Reducedferredoxin <=> ADP + Phosphate + Ethylene + Oxidizedferredoxin in the cytosol. rxn06926 (EC 1.18.6.1), no gene assigned.
- NAD + trans-3-Chloro-2-propene-1-ol <=> NADH + H+ + 3-Chloroallyl aldehyde in the cytosol. trans-3-Chloro-2-propene-1-ol:NAD+ oxidoreductase (EC 1.1.1.1), no gene assigned.
- H2O + 3-Chloroallyl aldehyde => 3 H+ + trans-3-Chloroacrylic acid in the cytosol. rxn03552 (EC 1.2.1.3), no gene assigned.
- NAD + cis-3-Chloro-2-propene-1-ol <=> NADH + H+ + cis-3-Chloroallyl aldehyde in the cytosol. cis-3-Chloro-2-propene-1-ol:NAD+ oxidoreductase (EC 1.1.1.1), no gene assigned.
- H2O + cis-3-Chloroallyl aldehyde => 3 H+ + cis-3-Chloroacrylic acid in the cytosol. rxn06890 (EC 1.2.1.3), no gene assigned.